# RNA processing > organelle machinery > pre-RNA splicing > plastidial RNA splicing > CFM-type splicing factor families > CRS2-CAF splicing factor complexes > component CAF

Organism: Zea mays
Source: MapMan bin assignment (MapMan store resource 537)

Genes assigned to this bin (1):
- LOC542118 (CRS2-associated factor 1)

Identifier: 16.6.1.1.1.2.2
Parent bin: RNA processing > organelle machinery > pre-RNA splicing > plastidial RNA splicing > CFM-type splicing factor families > CRS2-CAF splicing factor complexes
